GDP-L-fucose biosynthesis I (from GDP-D-mannose)

Organism: Zea mays Oh7B
Source: MaizeGDB_E2P2_Oh7B E2P2 pathway table (computationally predicted pathway/genome database)

Identifier: PWY-66
Synonyms: GDP-L-fucose biosynthesis I (de novo synthesis)
Pathway class: GDP-sugar Biosynthesis
Linked pathways: GDP-α-D-mannose -> GDP-mannose biosynthesis; GDP-α-D-mannose -> GDP-mannose biosynthesis
Evidence in the reference record: experimental

Summary (from the reference record of this pathway):
General Information: L-Fucose is an important monosaccharide found in a diverse array of organisms. It is a carbohydrate component of bacterial lipopolysaccharides, mammalian and plant glycoproteins (such as the human antigenic glycoproteins or glycolipids of erythrocyte membranes) and various plant cell wall polysaccharides. It is found in xyloglucans and rhamnogalacturonans I and II. Fucosylation is performed by fucosyltransferases which require the activated form GDP-L-fucose (GDP-Fuc) as the donor substrate. The formation of UDP-Fuc occurs via two routes: a) a de novo synthesis route from GDP-D-mannose (this pathway), and b) a salvage pathway leading to the formation of UDP-Fuc from free L-fucose (GDP-L-fucose biosynthesis II (from L-fucose)). Key Notes on the Enzymes: The de novo synthesis of GDP-Fuc from GDP-D-mannose (GDP-Man) comprises three catalytic steps, a 4,6-dehydration, a 3,5-epimerization, and a 4-reduction. The first reaction step is catalyzed by GDP-D-mannose-4,6-dehydratase which involved the formation of the intermediate GDP-4-keto-6-deoxy-D-mannose. In Arabidopsis, the MUR1 encodes a protein which was shown to possess this catalytic activity. In Arabidopsis, E.coli and humans, the second and third reactions steps have been shown to be catalyzed by a single bifunctional polypeptide: GDP-4-keto-6-deoxymannose-3,5-epimerase-4-reductase [PMID 12881408, 9525924, 8910301]. The coexpression of Arabidopsis thaliana MUR1 and GER1 (encoding for GDP-4-keto-6-deoxymannose-3,5-epimerase-4-reductase) genes in yeast cells led to the production of GDP-Fuc from GDP-Man [PMID 12881408].

Steps:
1. GDP-α-D-mannose => GDP-4-dehydro-α-D-rhamnose + H2O (EC 4.2.1.47; GDPMANDEHYDRA-RXN)
   enzyme: GDP-mannose 4,6-dehydratase, encoded by Zm00038ab276530, Zm00038ab393670
2. GDP-4-dehydro-α-D-rhamnose => GDP-4-dehydro-6-deoxy-β-L-galactose (EC 5; FCLEPIM-RXN)
   no enzyme is linked to this step in the database
3. GDP-4-dehydro-6-deoxy-β-L-galactose + NADPH + H+ => GDP-β-L-fucose + NADP+ (EC 1; FCLREDUCT-RXN)
   no enzyme is linked to this step in the database

Genes (2): Zm00038ab276530, Zm00038ab393670
